Oryzalide A biosynthesis

Organism: Oryza minuta
Source: Plant Reactome R-OMI-9610720; GO: diterpene phytoalexin biosynthetic process (GO:0051502)

Inferred computationally, by protein orthology, from the curated rice pathway; names of forms and residue numbers follow that pathway's proteins.

Part of: Secondary metabolism

Steps in order:

1. ent-isokaurene biosynthesis
Inputs: ent-copalyl diphosphate
Outputs: diphosphate + ent-isokaurene
Location: plastid stroma
Enzyme or catalyst: Homologues of ent-isokaurene synthase, ent-isokaurene synthase activity
Where:
  ent-copalyl diphosphate = 5beta,9alpha,10alpha-labda-8(20),13-dien-15-yl diphosphate
  Homologues of ent-isokaurene synthase = any of MiLcomp139693_c0_seq1, MiLcomp119849_c0_seq1, MiLcomp139693_c0_seq2, MiLcomp106125_c0_seq1
Leads to: step 2

2. ent-2alpha-hydroxyisokaurene biosynthesis
Inputs: NADPH + O2 + ent-isokaurene
Outputs: H2O + NADP+ + ent-2α-hydroxyisokaurene
Location: plastid stroma
Enzyme or catalyst: Homologues of ent-isokaurene C2-hydroxylase [plastid membrane], ent-isokaurene C2-hydroxylase activity (EC 1.14.14.76)
Where:
  ent-2α-hydroxyisokaurene = 2beta-hydroxy-ent-isokaurene
  Homologues of ent-isokaurene C2-hydroxylase = any of MiLcomp109318_c0_seq1, MiLcomp131634_c0_seq5, MiLcomp133838_c0_seq1, MiLcomp131634_c0_seq2, MiLcomp131634_c0_seq4, MiLcomp130374_c0_seq1, MiLcomp125795_c0_seq2, MiLcomp2281194_c0_seq1, MiLcomp114528_c0_seq1, MiLcomp131634_c0_seq3, MiLcomp128094_c0_seq1, MiLcomp126699_c0_seq1, MiLcomp131634_c0_seq1, MiLcomp125795_c0_seq1

Genes (18): MiLcomp106125_c0_seq1, MiLcomp109318_c0_seq1, MiLcomp114528_c0_seq1, MiLcomp119849_c0_seq1, MiLcomp125795_c0_seq1, MiLcomp125795_c0_seq2, MiLcomp126699_c0_seq1, MiLcomp128094_c0_seq1, MiLcomp130374_c0_seq1, MiLcomp131634_c0_seq1, MiLcomp131634_c0_seq2, MiLcomp131634_c0_seq3, MiLcomp131634_c0_seq4, MiLcomp131634_c0_seq5, MiLcomp133838_c0_seq1, MiLcomp139693_c0_seq1, MiLcomp139693_c0_seq2, MiLcomp2281194_c0_seq1